One subsystem of AGORA2 Corynebacterium ureicelerivorans DSM 45051, a genome-scale metabolic model of Corynebacterium ureicelerivorans DSM 45051, version 2.01: 12 reactions and 10 genes.

1. 5-Hydroxy-L-Tryptophan Decarboxy-Lyase, EC 4.1.1.28
   5-hydroxy-L-tryptophan + proton => Carbon dioxide + Serotonin  (cytosol)
   Genes: g.244935.CDS.503

2. 5-Hydroxykynurenamine Decarboxy-Lyase, EC 4.1.1.28
   5-hydroxykynurenine + proton => 5-Hydroxykynurenamine + Carbon dioxide  (cytosol)
   Genes: g.244935.CDS.503

3. Acetyl Coenzyme A C-Acetyltransferase, EC 2.3.1.9
   2 Acetyl-CoA <=> Acetoacetyl-CoA + Coenzyme A  (cytosol)
   Genes: g.244935.CDS.887

4. anthranilate synthase, EC 4.1.3.27
   chorismate + L-glutamine => anthranilate + L-glutamate + proton + Pyruvate  (cytosol)
   Genes: g.244935.CDS.2050 and g.244935.CDS.2214

5. anthranilate phosphoribosyltransferase, EC 2.4.2.18
   anthranilate + 5-Phospho-alpha-D-ribose 1-diphosphate => Diphosphate + N-(5-Phospho-D-ribosyl)anthranilate  (cytosol)
   Genes: g.244935.CDS.2004

6. phosphoribosylanthranilate isomerase, EC 5.3.1.24
   N-(5-Phospho-D-ribosyl)anthranilate <=> 1-(2-Carboxyphenylamino)-1-deoxy-D-ribulose 5-phosphate  (cytosol)
   Genes: g.244935.CDS.2087

7. indole-3-glycerol-phosphate synthase, EC 4.1.1.48
   1-(2-Carboxyphenylamino)-1-deoxy-D-ribulose 5-phosphate + proton => C-(3-Indolyl)-glycerol 3-phosphate + Carbon dioxide + Water  (cytosol)
   Genes: g.244935.CDS.1919 or g.244935.CDS.2087

8. tryptophan synthase (indoleglycerol phosphate), EC 4.2.1.20
   C-(3-Indolyl)-glycerol 3-phosphate + L-serine => Glyceraldehyde 3-phosphate + Water + L-tryptophan  (cytosol)
   Genes: (g.244935.CDS.2143 and g.244935.CDS.2056) or g.244935.CDS.881

9. L-Tryptophan Decarboxy-Lyase, EC 4.1.1.28
   proton + L-tryptophan => Carbon dioxide + Tryptamine  (cytosol)
   Genes: g.244935.CDS.503

10. tryptophan synthase (indoleglycerol phosphate), EC 4.1.2.8, 4.2.1.20
   C-(3-Indolyl)-glycerol 3-phosphate => Glyceraldehyde 3-phosphate + Indole  (cytosol)
   Genes: (g.244935.CDS.2143 and g.244935.CDS.2056) or g.244935.CDS.881

11. tryptophan synthase (indole), EC 4.2.1.122, 4.2.1.20
   Indole + L-serine => Water + L-tryptophan  (cytosol)
   Genes: (g.244935.CDS.2056 and g.244935.CDS.2143) or g.244935.CDS.881

12. anthranilate synthase 2, EC 4.1.3.27
   chorismate + Ammonium => anthranilate + Water + proton + Pyruvate  (cytosol)
   Genes: g.244935.CDS.2214 and g.244935.CDS.2050

Subsystem: Tryptophan metabolism